# C5-Branched dibasic acid metabolism - Paraburkholderia xenovorans LB400
KEGG pathway bxb00660
Organism: Paraburkholderia xenovorans LB400 (Prokaryotes > Bacteria > Betaproteobacteria > Paraburkholderia)
Genes are placed on KEGG's reference pathway by orthology. The organism may not use every step.
Class: Metabolism > Carbohydrate metabolism

[Isoleucine biosynthesis, pyruvate => 2-oxobutanoate (module M00535, partly present)]
Step 1: Pyruvate => (R)-2-Methylmalate. Reaction R07399. No gene is listed for this step.
Step 2: (R)-2-Methylmalate <=> 2-Methylmaleate. (R)-2-Methylmalate <=> 2-Methylmaleate + H2O (R03896, EC 4.2.1.35). Catalysed by 3-isopropylmalate/(R)-2-methylmalate dehydratase large subunit: leuC (DR64_4849), leuC (DR64_5219), leuC (DR64_5794), leuC (DR64_415); 3-isopropylmalate/(R)-2-methylmalate dehydratase small subunit: leuD (DR64_4848), leuD (DR64_5217), leuD (DR64_5795), leuD (DR64_414).
Step 3: 2-Methylmaleate <=> D-erythro-3-Methylmalate. 2-Methylmaleate + H2O <=> D-erythro-3-Methylmalate (R03898, EC 4.2.1.35). Catalysed by 3-isopropylmalate/(R)-2-methylmalate dehydratase large subunit: leuC; 3-isopropylmalate/(R)-2-methylmalate dehydratase small subunit: leuD.
Step 4: D-erythro-3-Methylmalate <=> 2-Oxobutanoate. 2-Oxobutanoate + CO2 + NADH + H+ <=> D-erythro-3-Methylmalate + NAD+ (R00994, EC 1.1.1.85). Catalysed by 3-isopropylmalate dehydrogenase: leuB (DR64_5216).

[Further reactions]
Pyruvate => Parapyruvate. Parapyruvate <=> 2 Pyruvate (R00008, EC 4.1.3.17). Catalysed by 4-hydroxy-4-methyl-2-oxoglutarate aldolase: DR64_7820, DR64_123.
Pyruvate => (S)-2-Acetolactate. (S)-2-Acetolactate + CO2 <=> 2 Pyruvate (R00226, EC 2.2.1.6). Catalysed by acetolactate synthase I/II/III large subunit: DR64_6434, DR64_998, DR64_2230, DR64_5527, ilvB (DR64_933), DR64_8139, DR64_7781, DR64_8641, DR64_8686; acetolactate synthase I/III small subunit: ilvN (DR64_932).
Itaconate <=> Itaconyl-CoA. ATP + Itaconate + CoA <=> ADP + Orthophosphate + Itaconyl-CoA (R02404, EC 6.2.1.5). Catalysed by succinyl-CoA synthetase alpha subunit: sucD (DR64_2843); succinyl-CoA synthetase beta subunit: sucC (DR64_2842).
Itaconyl-CoA <=> Itaconate. Succinyl-CoA + Itaconate <=> Succinate + Itaconyl-CoA (R02407, EC 2.8.3.-). Catalysed by itaconate CoA-transferase: DR64_4916, DR64_7788.
(3S)-Citramalyl-CoA <=> Itaconyl-CoA. (3S)-Citramalyl-CoA <=> Itaconyl-CoA + H2O (R02491, EC 4.2.1.56). Catalysed by itaconyl-CoA hydratase: DR64_1764.
(S)-2-Methylmalate <=> (3S)-Citramalyl-CoA. Succinyl-CoA + (S)-2-Methylmalate <=> Succinate + (3S)-Citramalyl-CoA (R03154, EC 2.8.3.22). Catalysed by itaconate CoA-transferase: DR64_4916, DR64_7788.

[Compounds on the reference map, across all species]
Pyruvate; Acetyl-CoA; L-Glutamate; 2-Oxoglutarate; Acetate; Glyoxylate; Propanoyl-CoA; 2-Oxobutanoate; cis-Aconitate; Itaconate; Itaconyl-CoA; 4-Methylene-L-glutamate; (R)-Acetoin; (3S)-Citramalyl-CoA; 4-Methylene-L-glutamine; Mesaconate; 2-Methylmaleate; trans-Aconitate; (R)-2-Methylmalate; (S)-2-Methylmalate; 2-Hydroxyglutarate; Propanoyl phosphate; L-threo-3-Methylaspartate; (S)-2-Acetolactate; L-erythro-3-Methylmalyl-CoA; 2-Methylfumaryl-CoA; L-threo-3-Methylmalate; Methyloxaloacetate; D-threo-3-Methylmalate; D-erythro-3-Methylmalate; Parapyruvate; 4-Hydroxy-4-methylglutamate; 4-Methylene-2-oxoglutarate; 4-Methyl-L-glutamate; 2-Hydroxyparaconate

[Related pathways]
Glycolysis / Gluconeogenesis; Citrate cycle (TCA cycle); Alanine, aspartate and glutamate metabolism; Valine, leucine and isoleucine biosynthesis; Pyruvate metabolism; Propanoate metabolism; Nicotinate and nicotinamide metabolism
